A KEGG organism pathway
Organism: Anaplasma platys (Prokaryotes > Bacteria > Alphaproteobacteria > Anaplasma)
Projected from a reference pathway through KEGG orthologs, so not all of it need apply to this organism.

Reactions:
* 1-Acyl-sn-glycerol 3-phosphate => Phosphatidate. Phosphatidate + CoA <=> 1-Acyl-sn-glycerol 3-phosphate + Acyl-CoA (R02241, EC 2.3.1.51). Catalysed by 1-acyl-sn-glycerol-3-phosphate acyltransferase: ANPL_04620.
* Acyl phosphate + sn-Glycerol 3-phosphate => 1-Acyl-sn-glycerol 3-phosphate. Acyl phosphate + sn-Glycerol 3-phosphate <=> 1-Acyl-sn-glycerol 3-phosphate + Orthophosphate (R12241, EC 2.3.1.275). Catalysed by acyl phosphate:glycerol-3-phosphate acyltransferase: plsY (ANPL_00140).
* Acyl-[acyl-carrier protein] => Acyl phosphate. Acyl-[acyl-carrier protein] + Orthophosphate <=> Acyl phosphate + Acyl-carrier protein (R12240, EC 2.3.1.274). Catalysed by phosphate acyltransferase: plsX (ANPL_01365).

Compounds on the reference map, across all species:
UDP-glucose; Acyl-CoA; sn-Glycerol 3-phosphate; D-Glucose 1-phosphate; Glycerone phosphate; Glycerol; Fatty acid; Acyl-[acyl-carrier protein]; Glycerone; 3-Phospho-D-glycerate; D-Glycerate; Phosphatidate; Triacylglycerol; D-Glyceraldehyde; 2-Phospho-D-glycerate; 1,2-Diacyl-sn-glycerol; 1-Acyl-sn-glycerol 3-phosphate; 3-Hydroxypropanal; 1-Acylglycerol; Acyl phosphate; Propane-1,3-diol; 1,2-Diacyl-3-beta-D-galactosyl-sn-glycerol; 3-D-Glucosyl-1,2-diacylglycerol; 2-Acyl-3-O-(beta-D-galactosyl)-sn-glycerol; 1,2-Diacyl-3-[3-(alpha-D-N-acetylneuraminyl)-beta-D-galactosyl]-sn-glycerol; 3-beta-D-Galactosyl-sn-glycerol; Digalactosyl-diacylglycerol; Acyl1-monogalactosyl-diacylglycerol; Diglucosyldiacylglycerol; Glycerophosphoglycoglycerolipid; Lipoteichoic acid; 1,2-Diacyl-3-alpha-D-glucosyl-sn-glycerol; alpha-Kojibiosyldiacylglycerol; UDP-6-sulfoquinovose; Sulfoquinovosyldiacylglycerol; Glycerophosphoglycoglycerolipid; Lipoteichoic acid; 1,2-Diacyl-3-O-[beta-D-galactosyl-(1->6)-beta-D-galactosyl]-sn-glycerol

Name of this pathway: Glycerolipid metabolism - Anaplasma platys
KEGG pathway aplt00561
Class: Metabolism > Lipid metabolism

Related pathways:
* Glycolysis / Gluconeogenesis; Glycerophospholipid metabolism
